Organism: Myripristis murdjan. Proteins placed by automatic annotation (unreviewed entries).

Other members. Genes: nae1 (A0A667WL88), uba3 (A0A667Y6K2), UBA3 (A0A667Z4G4)

Pathway: protein neddylation (protein modification) in Myripristis murdjan.
